MapMan bin: Phytohormone action > signalling peptides > NCRP (non-cysteine-rich-peptide) category > DVL/ROT-peptide activity
Species: Actinidia chinensis
Database: MapMan bin assignment (PLAZA 5.0)
Identifier: 11.10.1.6
Parent bin: Phytohormone action > signalling peptides > NCRP (non-cysteine-rich-peptide) category
Child terms with annotated genes: Phytohormone action > signalling peptides > NCRP (non-cysteine-rich-peptide) category > DVL/ROT-peptide activity > DVL/RTFL-precursor polypeptide (1)

Phytohormone action > signalling peptides > NCRP (non-cysteine-rich-peptide) category > DVL/ROT-peptide activity > DVL/RTFL-precursor polypeptide (1):
Actinidia02936
